One subsystem of EMBL GEMs Mastigocladopsis repens PCC 10914, a genome-scale metabolic model of Mastigocladopsis repens PCC 10914: 106 reactions and 44 genes.
The model file names no subsystems; reactions are grouped by the subsystem or pathway that their identifiers have in BiGG, VMH, KEGG or MetaCyc, so a group may be only a fragment of its pathway.

reaction | equation | compartment | EC | gene rule | PMID
3-oxoacyl-[acyl-carrier-protein] reductase (n-C4:0) | Acetoacetyl-ACP + H+ + NADPH <-> (3R)-3-Hydroxyacyl-[acyl-carrier protein] + NADP+ | cytosol | 1.1.1.100 | WP_017314184.1 or WP_017314368.1 or WP_017314614.1 or WP_017314912.1 or WP_017316614.1 or WP_017317141.1 or WP_017317676.1 | -
3-hydroxyacyl-[acyl-carrier-protein] dehydratase (n-C4:0) | (3R)-3-Hydroxyacyl-[acyl-carrier protein] -> But-2-enoyl-[acyl-carrier protein] + H2O | cytosol | 4.2.1.58 | WP_017314742.1 | -
Enoyl-[acyl-carrier-protein] reductase (NADPH) (n-C4:0) | But-2-enoyl-[acyl-carrier protein] + H+ + NADPH -> Butyryl-ACP (n-C4:0ACP) + NADP+ | cytosol | 2.3.1.86 | WP_017315183.1 | -
3-oxoacyl-[acyl-carrier-protein] synthase (n-C6:0) | Butyryl-ACP (n-C4:0ACP) + H+ + Malonyl-[acyl-carrier protein] -> 3-Oxohexanoyl-[acyl-carrier protein] + Acyl carrier protein + CO2 | cytosol | 2.3.1.86 | WP_017314237.1 or WP_017316343.1 | -
3-oxoacyl-[acyl-carrier-protein] reductase (n-C6:0) | 3-Oxohexanoyl-[acyl-carrier protein] + H+ + NADPH <-> (R)-3-Hydroxyhexanoyl-[acyl-carrier protein] + NADP+ | cytosol | 2.3.1.86 | WP_017314184.1 or WP_017314368.1 or WP_017314614.1 or WP_017314912.1 or WP_017316614.1 or WP_017317141.1 or WP_017317676.1 | -
3-hydroxyacyl-[acyl-carrier-protein] dehydratase (n-C6:0) | (R)-3-Hydroxyhexanoyl-[acyl-carrier protein] -> H2O + Trans-Hex-2-enoyl-[acyl-carrier protein] | cytosol | 4.2.1.59 | WP_017314742.1 | -
Enoyl-[acyl-carrier-protein] reductase (NADPH) (n-C6:0) | H+ + NADPH + Trans-Hex-2-enoyl-[acyl-carrier protein] -> Hexanoyl-ACP (n-C6:0ACP) + NADP+ | cytosol | 2.3.1.86 | WP_017315183.1 | -
3-oxoacyl-[acyl-carrier-protein] synthase (n-C8:0) | H+ + Hexanoyl-ACP (n-C6:0ACP) + Malonyl-[acyl-carrier protein] -> 3-Oxooctanoyl-[acyl-carrier protein] + Acyl carrier protein + CO2 | cytosol | 2.3.1.86 | WP_017314237.1 or WP_017316343.1 | -
3-oxoacyl-[acyl-carrier-protein] reductase (n-C8:0) | 3-Oxooctanoyl-[acyl-carrier protein] + H+ + NADPH <-> (R)-3-Hydroxyoctanoyl-[acyl-carrier protein] + NADP+ | cytosol | 2.3.1.86 | WP_017314184.1 or WP_017314368.1 or WP_017314614.1 or WP_017314912.1 or WP_017316614.1 or WP_017317141.1 or WP_017317676.1 | -
3-hydroxyacyl-[acyl-carrier-protein] dehydratase (n-C8:0) | (R)-3-Hydroxyoctanoyl-[acyl-carrier protein] -> H2O + Trans-Oct-2-enoyl-[acyl-carrier protein] | cytosol | 4.2.1.59 | WP_017314742.1 | -
Enoyl-[acyl-carrier-protein] reductase (NADPH) (n-C8:0) | H+ + NADPH + Trans-Oct-2-enoyl-[acyl-carrier protein] -> NADP+ + Octanoyl-ACP (n-C8:0ACP) | cytosol | 2.3.1.86 | WP_017315183.1 | -
3-oxoacyl-[acyl-carrier-protein] synthase (n-C10:0) | H+ + Malonyl-[acyl-carrier protein] + Octanoyl-ACP (n-C8:0ACP) -> 3-Oxodecanoyl-[acyl-carrier protein] + Acyl carrier protein + CO2 | cytosol | 2.3.1.86 | WP_017314237.1 or WP_017316343.1 | -
3-oxoacyl-[acyl-carrier-protein] reductase (n-C10:0) | 3-Oxodecanoyl-[acyl-carrier protein] + H+ + NADPH <-> (R)-3-Hydroxydecanoyl-[acyl-carrier protein] + NADP+ | cytosol | 2.3.1.86 | WP_017314184.1 or WP_017314368.1 or WP_017314614.1 or WP_017314912.1 or WP_017316614.1 or WP_017317141.1 or WP_017317676.1 | -
3-hydroxyacyl-[acyl-carrier-protein] dehydratase (n-C10:0) | (R)-3-Hydroxydecanoyl-[acyl-carrier protein] -> H2O + Trans-Dec-2-enoyl-[acyl-carrier protein] | cytosol | 4.2.1.59 | WP_017314742.1 | -
Enoyl-[acyl-carrier-protein] reductase (NADPH) (n-C10:0) | H+ + NADPH + Trans-Dec-2-enoyl-[acyl-carrier protein] -> Decanoyl-ACP (n-C10:0ACP) + NADP+ | cytosol | 2.3.1.86 | WP_017315183.1 | -
3-oxoacyl-[acyl-carrier-protein] synthase (n-C12:0) | Decanoyl-ACP (n-C10:0ACP) + H+ + Malonyl-[acyl-carrier protein] -> 3-Oxododecanoyl-[acyl-carrier protein] + Acyl carrier protein + CO2 | cytosol | 2.3.1.86 | WP_017314237.1 or WP_017316343.1 | -
3-oxoacyl-[acyl-carrier-protein] reductase (n-C12:0) | 3-Oxododecanoyl-[acyl-carrier protein] + H+ + NADPH <-> (R)-3-Hydroxydodecanoyl-[acyl-carrier protein] + NADP+ | cytosol | 2.3.1.86 | WP_017314184.1 or WP_017314368.1 or WP_017314614.1 or WP_017314912.1 or WP_017316614.1 or WP_017317141.1 or WP_017317676.1 | -
3-hydroxyacyl-[acyl-carrier-protein] dehydratase (n-C12:0) | (R)-3-Hydroxydodecanoyl-[acyl-carrier protein] -> H2O + Trans-Dodec-2-enoyl-[acyl-carrier protein] | cytosol | 4.2.1.59 | WP_017314742.1 | -
Enoyl-[acyl-carrier-protein] reductase (NADPH) (n-C12:0) | H+ + NADPH + Trans-Dodec-2-enoyl-[acyl-carrier protein] -> Dodecanoyl-ACP (n-C12:0ACP) + NADP+ | cytosol | 2.3.1.86 | WP_017315183.1 | -
3-oxoacyl-[acyl-carrier-protein] synthase (n-C14:0) | Dodecanoyl-ACP (n-C12:0ACP) + H+ + Malonyl-[acyl-carrier protein] -> 3-Oxotetradecanoyl-[acyl-carrier protein] + Acyl carrier protein + CO2 | cytosol | 2.3.1.86 | WP_017314237.1 or WP_017316343.1 | -
3-oxoacyl-[acyl-carrier-protein] reductase (n-C14:0) | 3-Oxotetradecanoyl-[acyl-carrier protein] + H+ + NADPH <-> (R)-3-Hydroxytetradecanoyl-[acyl-carrier protein] + NADP+ | cytosol | 2.3.1.86 | WP_017314184.1 or WP_017314368.1 or WP_017314614.1 or WP_017314912.1 or WP_017316614.1 or WP_017317141.1 or WP_017317676.1 | -
3-hydroxyacyl-[acyl-carrier-protein] dehydratase (n-C14:0) | (R)-3-Hydroxytetradecanoyl-[acyl-carrier protein] -> H2O + Trans-Tetradec-2-enoyl-[acyl-carrier protein] | cytosol | 4.2.1.59 | WP_017314742.1 | -
Enoyl-[acyl-carrier-protein] reductase (NADPH) (n-C14:0) | H+ + NADPH + Trans-Tetradec-2-enoyl-[acyl-carrier protein] -> Myristoyl-ACP (n-C14:0ACP) + NADP+ | cytosol | 2.3.1.86 | WP_017315183.1 | -
3-oxoacyl-[acyl-carrier-protein] synthase (n-C16:0) | H+ + Malonyl-[acyl-carrier protein] + Myristoyl-ACP (n-C14:0ACP) -> 3-Oxohexadecanoyl-[acyl-carrier protein] + Acyl carrier protein + CO2 | cytosol | 2.3.1.86 | WP_017314237.1 or WP_017316343.1 | -
3-oxoacyl-[acyl-carrier-protein] reductase (n-C16:0) | 3-Oxohexadecanoyl-[acyl-carrier protein] + H+ + NADPH <-> R-3-hydroxypalmitoyl-[acyl-carrier protein] + NADP+ | cytosol | 2.3.1.86 | WP_017314184.1 or WP_017314368.1 or WP_017314614.1 or WP_017314912.1 or WP_017316614.1 or WP_017317141.1 or WP_017317676.1 | -
3-hydroxyacyl-[acyl-carrier-protein] dehydratase (n-C16:0) | R-3-hydroxypalmitoyl-[acyl-carrier protein] -> H2O + Trans-Hexadec-2-enoyl-[acyl-carrier protein] | cytosol | 4.2.1.59 | WP_017314742.1 | -
Enoyl-[acyl-carrier-protein] reductase (NADPH) (n-C16:0) | H+ + NADPH + Trans-Hexadec-2-enoyl-[acyl-carrier protein] -> NADP+ + Palmitoyl-ACP (n-C16:0ACP) | cytosol | 1.3.1.10 | WP_017315183.1 | -
3-oxoacyl-[acyl-carrier-protein] synthase (n-C18:0) | H+ + Malonyl-[acyl-carrier protein] + Palmitoyl-ACP (n-C16:0ACP) -> 3-Oxooctadecanoyl-[acyl-carrier protein] + Acyl carrier protein + CO2 | cytosol | 2.3.1.41 | WP_017314237.1 or WP_017316343.1 | -
3-oxoacyl-[acyl-carrier-protein] reductase (n-C18:0) | 3-Oxooctadecanoyl-[acyl-carrier protein] + H+ + NADPH <-> (R)-3-Hydroxyoctadecanoyl-[acyl-carrier protein] + NADP+ | cytosol | 1.1.1.100 | WP_017314184.1 or WP_017314368.1 or WP_017314614.1 or WP_017314912.1 or WP_017316614.1 or WP_017317141.1 or WP_017317676.1 | -
3-hydroxyacyl-[acyl-carrier-protein] dehydratase (n-C18:0) | (R)-3-Hydroxyoctadecanoyl-[acyl-carrier protein] -> H2O + Trans-octadec-2-enoyl-[acyl-carrier protein] | cytosol | 4.2.1.61 | WP_017314742.1 | -
Enoyl-[acyl-carrier-protein] reductase (NADPH) (n-C18:0) | H+ + NADPH + Trans-octadec-2-enoyl-[acyl-carrier protein] -> NADP+ + Octadecanoyl-ACP (n-C18:0ACP) | cytosol | 1.3.1.10 | WP_017315183.1 | -
Acyl-[acyl-carrier-protein] synthetase (n-C14:0) | Acyl carrier protein + ATP + Tetradecanoate (n-C14:0) -> AMP + Myristoyl-ACP (n-C14:0ACP) + Diphosphate | cytosol | 6.2.1.20 | WP_017316915.1 | -
Acyl-[acyl-carrier-protein] synthetase  (n-C14:1) | Acyl carrier protein + ATP + Tetradecenoate (n-C14:1) -> AMP + Diphosphate + Cis-tetradec-7-enoyl-[acyl-carrier protein] (n-C14:1) | cytosol | 6.2.1.20 | WP_017316915.1 | -
3-oxoacyl-[acyl-carrier-protein] synthase (n-C16:1) | H+ + Malonyl-[acyl-carrier protein] + Cis-tetradec-7-enoyl-[acyl-carrier protein] (n-C14:1) -> 3-oxo-cis-palm-9-eoyl-[acyl-carrier protein] + Acyl carrier protein + CO2 | cytosol | 2.3.1.41 | WP_017314237.1 or WP_017316343.1 | -
3-oxoacyl-[acyl-carrier-protein] reductase (n-C16:1) | 3-oxo-cis-palm-9-eoyl-[acyl-carrier protein] + H+ + NADPH -> (R)-3-hydroxy-cis-palm-9-eoyl-[acyl-carrier protein] + NADP+ | cytosol | 1.1.1.100 | WP_017314184.1 or WP_017314368.1 or WP_017314614.1 or WP_017314912.1 or WP_017316614.1 or WP_017317141.1 or WP_017317676.1 | -
3-hydroxyacyl-[acyl-carrier-protein] dehydratase (n-C16:1) | (R)-3-hydroxy-cis-palm-9-eoyl-[acyl-carrier protein] -> H2O + Trans-3-cis-9-palmitoleoyl-[acyl-carrier protein] | cytosol | 4.2.1.61 | WP_017314742.1 | -
Enoyl-[acyl-carrier-protein] reductase (NADPH) (n-C16:1) | H+ + NADPH + Trans-3-cis-9-palmitoleoyl-[acyl-carrier protein] -> Cis-hexadec-9-enoyl-[acyl-carrier protein] (n-C16:1) + NADP+ | cytosol | 1.3.1.10 | WP_017315183.1 | -
3-oxoacyl-[acyl-carrier-protein] synthase (n-C18:1) | H+ + Cis-hexadec-9-enoyl-[acyl-carrier protein] (n-C16:1) + Malonyl-[acyl-carrier protein] -> 3-oxo-cis-vacc-11-enoyl-[acyl-carrier protein] + Acyl carrier protein + CO2 | cytosol | 2.3.1.179 | WP_017314237.1 or WP_017316343.1 | -
3-oxoacyl-[acyl-carrier-protein] reductase (n-C18:1) | 3-oxo-cis-vacc-11-enoyl-[acyl-carrier protein] + H+ + NADPH -> (R)-3-hydroxy-cis-vacc-11-enoyl-[acyl-carrier protein] + NADP+ | cytosol | 1.1.1.100 | WP_017314184.1 or WP_017314368.1 or WP_017314614.1 or WP_017314912.1 or WP_017316614.1 or WP_017317141.1 or WP_017317676.1 | -
3-hydroxyacyl-[acyl-carrier-protein] dehydratase (n-C18:1) | (R)-3-hydroxy-cis-vacc-11-enoyl-[acyl-carrier protein] -> H2O + Trans-3-cis-11-vacceoyl-[acyl-carrier protein] | cytosol | 4.2.1.61 | WP_017314742.1 | -
Enoyl-[acyl-carrier-protein] reductase (NADPH) (n-C18:1) | H+ + NADPH + Trans-3-cis-11-vacceoyl-[acyl-carrier protein] -> NADP+ + Cis-octadec-11-enoyl-[acyl-carrier protein] (n-C18:1) | cytosol | 1.3.1.10 | WP_017315183.1 | -
Acyl-[acyl-carrier-protein] synthetase  (n-C16:0) | Acyl carrier protein + ATP + Hexadecanoate (n-C16:0) -> AMP + Palmitoyl-ACP (n-C16:0ACP) + Diphosphate | cytosol | 6.2.1.20 | WP_017316915.1 | -
Acyl-[acyl-carrier-protein] synthetase  (n-C16:1) | Acyl carrier protein + ATP + Hexadecenoate (n-C16:1) -> AMP + Cis-hexadec-9-enoyl-[acyl-carrier protein] (n-C16:1) + Diphosphate | cytosol | - | WP_017316915.1 | -
Acyl-[acyl-carrier-protein] synthetase  (n-C18:1) | Acyl carrier protein + ATP + Octadecenoate (n-C18:1) -> AMP + Cis-octadec-11-enoyl-[acyl-carrier protein] (n-C18:1) + Diphosphate | cytosol | - | WP_017316915.1 | -
Acyl-[acyl-carrier-protein] synthetase  (n-C18:0) | Acyl carrier protein + ATP + Octadecanoate (n-C18:0) -> AMP + Octadecanoyl-ACP (n-C18:0ACP) + Diphosphate | cytosol | 6.2.1.20 | WP_017316915.1 | -
Acyl-[acyl-carrier-protein] synthetase  (n-C12:0) | Acyl carrier protein + ATP + Dodecanoate (n-C12:0) -> AMP + Dodecanoyl-ACP (n-C12:0ACP) + Diphosphate | cytosol | 6.2.1. | WP_017316915.1 | -
Acyl-[acyl-carrier-protein] synthetase  (n-C10:0) | Acyl carrier protein + ATP + Decanoate (n-C10:0) -> AMP + Decanoyl-ACP (n-C10:0ACP) + Diphosphate | cytosol | 6.2.1.20 | WP_017316915.1 | -
Acyl-[acyl-carrier-protein] synthetase  (n-C8:0) | Acyl carrier protein + ATP + Octanoate (n-C8:0) -> AMP + Octanoyl-ACP (n-C8:0ACP) + Diphosphate | cytosol | 6.2.1. | WP_017316915.1 | -
Fatty-acyl-ACP hydrolase | H2O + Octanoyl-ACP (n-C8:0ACP) -> Acyl carrier protein + H+ + Octanoate (n-C8:0) | cytosol | 3.1.2.21 | - | -
Trans-2-decenoyl-ACP isomerase | Trans-Dec-2-enoyl-[acyl-carrier protein] <-> Cis-dec-3-enoyl-[acyl-carrier protein] (n-C10:1) | cytosol | - | - | -
3-oxoacyl-[acyl-carrier-protein] synthase (n-C12:1) | Cis-dec-3-enoyl-[acyl-carrier protein] (n-C10:1) + H+ + Malonyl-[acyl-carrier protein] -> 3-oxo-cis-dodec-5-enoyl-[acyl-carrier protein] + Acyl carrier protein + CO2 | cytosol | 2.3.1.41 | WP_017314237.1 or WP_017316343.1 | -
3-oxoacyl-[acyl-carrier-protein] reductase (n-C12:1) | 3-oxo-cis-dodec-5-enoyl-[acyl-carrier protein] + H+ + NADPH -> (R)-3-hydroxy-cis-dodec-5-enoyl-[acyl-carrier protein] + NADP+ | cytosol | 1.1.1.100 | WP_017314184.1 or WP_017314368.1 or WP_017314614.1 or WP_017314912.1 or WP_017316614.1 or WP_017317141.1 or WP_017317676.1 | -
3-hydroxyacyl-[acyl-carrier-protein] dehydratase (n-C12:1) | (R)-3-hydroxy-cis-dodec-5-enoyl-[acyl-carrier protein] -> H2O + Trans-3-cis-5-dodecenoyl-[acyl-carrier protein] | cytosol | 4.2.1.61 | WP_017314742.1 | -
Enoyl-[acyl-carrier-protein] reductase (NADPH) (n-C12:1) | H+ + NADPH + Trans-3-cis-5-dodecenoyl-[acyl-carrier protein] -> Cis-dodec-5-enoyl-[acyl-carrier protein] (n-C12:1) + NADP+ | cytosol | 1.3.1.10 | WP_017315183.1 | -
3-oxoacyl-[acyl-carrier-protein] synthase (n-C14:1) | Cis-dodec-5-enoyl-[acyl-carrier protein] (n-C12:1) + H+ + Malonyl-[acyl-carrier protein] -> 3-oxo-cis-myristol-7-eoyl-[acyl-carrier protein] + Acyl carrier protein + CO2 | cytosol | 2.3.1.41 | WP_017314237.1 or WP_017316343.1 | -
3-oxoacyl-[acyl-carrier-protein] reductase (n-C14:1) | 3-oxo-cis-myristol-7-eoyl-[acyl-carrier protein] + H+ + NADPH -> (R)-3-hydroxy-cis-myristol-7-eoyl-[acyl-carrier protein] + NADP+ | cytosol | 1.1.1.100 | WP_017314184.1 or WP_017314368.1 or WP_017314614.1 or WP_017314912.1 or WP_017316614.1 or WP_017317141.1 or WP_017317676.1 | -
3-hydroxyacyl-[acyl-carrier-protein] dehydratase (n-C14:1) | (R)-3-hydroxy-cis-myristol-7-eoyl-[acyl-carrier protein] -> H2O + Trans-3-cis-7-myristoleoyl-[acyl-carrier protein] | cytosol | 4.2.1.61 | WP_017314742.1 | -
Enoyl-[acyl-carrier-protein] reductase (NADPH) (n-C14:1) | H+ + NADPH + Trans-3-cis-7-myristoleoyl-[acyl-carrier protein] -> NADP+ + Cis-tetradec-7-enoyl-[acyl-carrier protein] (n-C14:1) | cytosol | 1.3.1.10 | WP_017315183.1 | -
D-alanine-D-alanine ligase (reversible) | 2 D-Alanine + ATP <-> ADP + D-Alanyl-D-alanine + H+ + Phosphate | cytosol | 6.3.2.4 | WP_017318244.1 | -
UDP-N-acetylmuramoyl-L-alanyl-D-glutamyl-meso-2,6-diaminopimeloyl-D-alanyl-D-alanine synthetase | D-Alanyl-D-alanine + ATP + UDP-N-acetylmuramoyl-L-alanyl-D-gamma-glutamyl-meso-2,6-diaminopimelate -> ADP + H+ + Phosphate + UDP-N-acetylmuramoyl-L-alanyl-D-glutamyl-meso-2,6-diaminopimeloyl-D-alanyl-D-alanine | cytosol | 6.3.2.10 | WP_017318436.1 | -
Phospho-N-acetylmuramoyl-pentapeptide-transferase (meso-2,6-diaminopimelate) | Undecaprenyl phosphate + UDP-N-acetylmuramoyl-L-alanyl-D-glutamyl-meso-2,6-diaminopimeloyl-D-alanyl-D-alanine -> Undecaprenyl-diphospho-N-acetylmuramoyl-L-alanyl-D-glutamyl-meso-2,6-diaminopimeloyl-D-alanyl-D-alanine + UMP | cytosol | 2.7.8.13 | WP_017315380.1 | -
UDP-N-acetylglucosamine-N-acetylmuramyl-(pentapeptide)pyrophosphoryl-undecaprenol N-acetylglucosamine transferase | UDP-N-acetyl-D-glucosamine + Undecaprenyl-diphospho-N-acetylmuramoyl-L-alanyl-D-glutamyl-meso-2,6-diaminopimeloyl-D-alanyl-D-alanine -> H+ + Undecaprenyl-diphospho-N-acetylmuramoyl-(N-acetylglucosamine)-L-ala-D-glu-meso-2,6-diaminopimeloyl-D-ala-D-ala + UDP | cytosol | 2.4.1.227 | WP_017318137.1 | -
PBP substrate translocator | Undecaprenyl-diphospho-N-acetylmuramoyl-(N-acetylglucosamine)-L-ala-D-glu-meso-2,6-diaminopimeloyl-D-ala-D-ala [cytosol] <-> Undecaprenyl-diphospho-N-acetylmuramoyl-(N-acetylglucosamine)-L-ala-D-glu-meso-2,6-diaminopimeloyl-D-ala-D-ala [extracellular space] | several | - | - | -
Ethanolamine ammonia-lyase | Ethanolamine -> Acetaldehyde + Ammonium | cytosol | 4.3.1.7 | - | -
Fatty-acid-CoA thioesterase (decanoate) | Decanoyl-CoA (n-C10:0CoA) + H2O -> CoA + Decanoate (n-C10:0) + H+ | cytosol | 3.1.2.2 | - | -
Fatty-acid-CoA ligase (dodecanoate transport via vectoral Co-A coupling) | ATP [cytosol] + CoA [cytosol] + Dodecanoate (n-C12:0) [periplasm] + H+ [periplasm] -> AMP [cytosol] + Dodecanoyl-CoA (n-C12:0CoA) [cytosol] + H+ [cytosol] + Diphosphate [cytosol] | several | - | WP_017318937.1 or WP_084786317.1 | -
Fatty-acid-CoA ligase (tetradecanoate transport via vectoral Co-A coupling) | ATP [cytosol] + CoA [cytosol] + H+ [periplasm] + Tetradecanoate (n-C14:0) [periplasm] -> AMP [cytosol] + H+ [cytosol] + Diphosphate [cytosol] + Tetradecanoyl-CoA (n-C14:0CoA) [cytosol] | several | - | WP_017318937.1 or WP_084786317.1 | -
Fatty-acid-CoA thioesterase (tetradecanoate) | H2O + Tetradecanoyl-CoA (n-C14:0CoA) -> CoA + H+ + Tetradecanoate (n-C14:0) | cytosol | 3.1.2.2 | - | -
Fatty-acid-CoA ligase (tetradecenoate transport via vectoral Co-A coupling) | ATP [cytosol] + CoA [cytosol] + H+ [periplasm] + Tetradecenoate (n-C14:1) [periplasm] -> AMP [cytosol] + H+ [cytosol] + Diphosphate [cytosol] + Tetradecenoyl-CoA (n-C14:1CoA) [cytosol] | several | - | WP_017318937.1 or WP_084786317.1 | -
Fatty-acid-CoA thioesterase (tetradecenoate) | H2O + Tetradecenoyl-CoA (n-C14:1CoA) -> CoA + H+ + Tetradecenoate (n-C14:1) | cytosol | - | - | -
Fatty-acid-CoA ligase (hexadecanoate transport via vectoral Co-A coupling) | ATP [cytosol] + CoA [cytosol] + H+ [periplasm] + Hexadecanoate (n-C16:0) [periplasm] -> AMP [cytosol] + H+ [cytosol] + Palmitoyl-CoA (n-C16:0CoA) [cytosol] + Diphosphate [cytosol] | several | - | WP_017318937.1 or WP_084786317.1 | -
Fatty-acid-CoA ligase (hexadecenoate transport via vectoral Co-A coupling) | ATP [cytosol] + CoA [cytosol] + H+ [periplasm] + Hexadecenoate (n-C16:1) [periplasm] -> AMP [cytosol] + H+ [cytosol] + Hexadecenoyl-CoA (n-C16:1CoA) [cytosol] + Diphosphate [cytosol] | several | - | WP_017318937.1 or WP_084786317.1 | -
Fatty-acid-CoA thioesterase (hexadecenoate) | H2O + Hexadecenoyl-CoA (n-C16:1CoA) -> CoA + H+ + Hexadecenoate (n-C16:1) | cytosol | - | - | -
Fatty-acid-CoA ligase (octadecanoate transport via vectoral Co-A coupling) | ATP [cytosol] + CoA [cytosol] + H+ [periplasm] + Octadecanoate (n-C18:0) [periplasm] -> AMP [cytosol] + H+ [cytosol] + Diphosphate [cytosol] + Stearoyl-CoA (n-C18:0CoA) [cytosol] | several | - | WP_017318937.1 or WP_084786317.1 | -
Fatty-acid-CoA thioesterase (octadecanoate) | H2O + Stearoyl-CoA (n-C18:0CoA) -> CoA + H+ + Octadecanoate (n-C18:0) | cytosol | 3.1.2.2 | - | -
Fatty-acid-CoA ligase (octadecenoate transport via vectoral Co-A coupling) | ATP [cytosol] + CoA [cytosol] + H+ [periplasm] + Octadecenoate (n-C18:1) [periplasm] -> AMP [cytosol] + H+ [cytosol] + Octadecenoyl-CoA (n-C18:1CoA) [cytosol] + Diphosphate [cytosol] | several | - | WP_017318937.1 or WP_084786317.1 | -
Fatty-acid-CoA thioesterase (octadecenoate) | H2O + Octadecenoyl-CoA (n-C18:1CoA) -> CoA + H+ + Octadecenoate (n-C18:1) | cytosol | - | - | -
Fatty-acid-CoA ligase (hexanoate transport via vectoral Co-A coupling) | ATP [cytosol] + CoA [cytosol] + H+ [periplasm] + Hexanoate (n-C6:0) [periplasm] -> AMP [cytosol] + H+ [cytosol] + Hexanoyl-CoA (n-C6:0CoA) [cytosol] + Diphosphate [cytosol] | several | - | WP_017318937.1 or WP_084786317.1 | -
Glucosamine-1-phosphate N-acetyltransferase | Acetyl-CoA + D-Glucosamine 1-phosphate -> N-Acetyl-D-glucosamine 1-phosphate + CoA + H+ | cytosol | 2.3.1.157 | WP_017315906.1 | -
UDP-N-acetylglucosamine diphosphorylase | N-Acetyl-D-glucosamine 1-phosphate + H+ + UTP -> Diphosphate + UDP-N-acetyl-D-glucosamine | cytosol | 2.7.7.23 | WP_017315906.1 | -
UDP-N-acetylglucosamine 1-carboxyvinyltransferase | Phosphoenolpyruvate + UDP-N-acetyl-D-glucosamine -> Phosphate + UDP-N-acetyl-3-O-(1-carboxyvinyl)-D-glucosamine | cytosol | 2.5.1.7 | WP_017317147.1 | -
UDP-N-acetylenolpyruvoylglucosamine reductase | H+ + NADPH + UDP-N-acetyl-3-O-(1-carboxyvinyl)-D-glucosamine -> NADP+ + UDP-N-acetylmuramate | cytosol | 1.3.1.98 | WP_026082359.1 | -
UDP-N-acetylmuramoyl-L-alanine synthetase | L-Alanine + ATP + UDP-N-acetylmuramate -> ADP + H+ + Phosphate + UDP-N-acetylmuramoyl-L-alanine | cytosol | 6.3.2.8 | WP_017315012.1 | -
UDP-N-acetylmuramoyl-L-alanyl-D-glutamate synthetase | ATP + D-Glutamate + UDP-N-acetylmuramoyl-L-alanine -> ADP + H+ + Phosphate + UDP-N-acetylmuramoyl-L-alanyl-D-glutamate | cytosol | 6.3.2.9 | WP_017317796.1 | -
UDP-N-acetylmuramoyl-L-alanyl-D-glutamyl-meso-2,6-diaminopimelate synthetase | Meso-2,6-Diaminoheptanedioate + ATP + UDP-N-acetylmuramoyl-L-alanyl-D-glutamate -> ADP + H+ + Phosphate + UDP-N-acetylmuramoyl-L-alanyl-D-gamma-glutamyl-meso-2,6-diaminopimelate | cytosol | 6.3.2.13 | WP_017316349.1 or WP_017318218.1 | -
Alpha-D-glucose cytidylyltransferase | CTP + D-Glucose 1-phosphate + H+ <-> Diphosphate + CDP-glucose | cytosol | 2.7.7.33 | WP_017316840.1 | -
CDP glucose 4 6 dehydratase | CDP-glucose -> H2O + CDP-4-dehydro-6-deoxy-D-glucose | cytosol | 4.2.1.45 | - | -
CDP 4 dehydro 6 deoxyglucose reductase | H+ + NADH + CDP-4-dehydro-6-deoxy-D-glucose -> H2O + NAD+ + CDP-4-dehydro-3-6-dideoxy-D-glucose | cytosol | - | - | -
CDP abequose synthase | H+ + NADH + CDP-4-dehydro-3-6-dideoxy-D-glucose -> NAD+ + CDP-abequose | cytosol | - | - | -
Abequosyl transferase | CDP-abequose + Undecaprenyl diphosphate galactose-rhamnose-mannose -> CDP + H+ + Undecaprenyl diphosphate galactose-rhamnose-mannose-abequose | cytosol | - | - | -
O-antigen Acetyl-Transferase | Acetyl-CoA + Undecaprenyl diphosphate galactose-rhamnose-mannose-abequose -> CoA + Undecaprenyl diphosphate galactose-rhamnose-mannose-abequose-acetyl | cytosol | - | - | -
Glucose-1-phosphate thymidylyltransferase | DTTP + D-Glucose 1-phosphate + H+ -> DTDPglucose + Diphosphate | cytosol | 2.7.7.24 | WP_017314693.1 or WP_017316840.1 or WP_017317153.1 | -
DTDPglucose 4,6-dehydratase | DTDPglucose -> DTDP-4-dehydro-6-deoxy-D-glucose + H2O | cytosol | 4.2.1.46 | WP_017314694.1 or WP_017317151.1 or WP_026082416.1 | -
DTDP-4-dehydrorhamnose 3,5-epimerase | DTDP-4-dehydro-6-deoxy-D-glucose -> DTDP-4-dehydro-6-deoxy-L-mannose | cytosol | 5.1.3.13 | WP_017316834.1 or WP_017317154.1 | -
DTDP-4-dehydrorhamnose reductase | DTDP-4-dehydro-6-deoxy-L-mannose + H+ + NADPH -> DTDP-L-rhamnose + NADP+ | cytosol | 1.1.1.133 | WP_017315192.1 or WP_017317155.1 | -
Rhamnosyl transferase | DTDP-L-rhamnose + Undecaprenyl diphosphate galactose -> DTDP + H+ + Undecaprenyl diphosphate galactose-rhamnose | cytosol | - | - | -
Mannosyl transferase | GDP-D-mannose + Undecaprenyl diphosphate galactose-rhamnose -> GDP + H+ + Undecaprenyl diphosphate galactose-rhamnose-mannose | cytosol | - | - | -
Glutamine-fructose-6-phosphate transaminase | D-Fructose 6-phosphate + L-Glutamine -> D-Glucosamine 6-phosphate + L-Glutamate | cytosol | 2.6.1.16 | WP_017315664.1 | -
Phosphoglucosamine mutase | D-Glucosamine 1-phosphate <-> D-Glucosamine 6-phosphate | cytosol | 5.4.2.10 | WP_017314630.1 | -
Glutamate racemase | D-Glutamate <-> L-Glutamate | cytosol | 5.1.1.3 | WP_017319260.1 | -
Myo-inositol 1-phosphatase | H2O + 1D-myo-Inositol 1-phosphate -> Myo-Inositol + Phosphate | cytosol | 3.1.3.25 | WP_017317072.1 | -
Undecaprenyl-diphosphatase | H2O + Undecaprenyl diphosphate -> H+ + Phosphate + Undecaprenyl phosphate | cytosol | - | WP_017315853.1 | -
Undecaprenol-phosphate galactosephosphotransferase | 2 H+ + Undecaprenyl phosphate + UDPgalactose -> UMP + Undecaprenyl diphosphate galactose | cytosol | - | - | -
UDPglucose 6-dehydrogenase | H2O + 2 NAD+ + UDPglucose -> 3 H+ + 2 NADH + UDP-D-glucuronate | cytosol | 1.1.1.22 | WP_017315537.1 or WP_017318091.1 | -
GDP-mannose phyrophosphatase | GDP-D-mannose + H2O -> GMP + 2 H+ + D-Mannose 1-phosphate | cytosol | 3.6.1.21 | - | -
Mannose-1-phosphate guanylyltransferase (GDP) | GDP + H+ + D-Mannose 1-phosphate -> GDP-D-mannose + Phosphate | cytosol | 2.7.7.22 | WP_017315213.1 or WP_017318099.1 | -

Genes: WP_017314742.1, WP_017314184.1, WP_017314368.1, WP_017314614.1, WP_017314912.1, WP_017316614.1, WP_017317141.1, WP_017317676.1, WP_017314237.1, WP_017316343.1, WP_017316915.1, WP_017318244.1, WP_017315183.1, WP_017318937.1, WP_084786317.1, WP_017315906.1, WP_017316840.1, WP_017314693.1, WP_017317153.1, WP_017315664.1, WP_017319260.1, WP_017315213.1, WP_017318099.1, WP_017317072.1, WP_017315380.1, WP_017314630.1, WP_017316834.1, WP_017317154.1, WP_017315192.1, WP_017317155.1, WP_017314694.1, WP_017317151.1, WP_026082416.1, WP_017316349.1, WP_017318218.1, WP_017317147.1, WP_017318137.1, WP_017317796.1, WP_017315012.1, WP_026082359.1, WP_017315853.1, WP_017315537.1, WP_017318091.1, WP_017318436.1

Subsystem: Cell Envelope Biosynthesis